Organism: Oryza alta
Source: MapMan bin assignment (PLAZA 5.0)

Genes assigned to this bin (15):
GWHGAZTO014337, GWHGAZTO017124, GWHGAZTO026570, GWHGAZTO027029, GWHGAZTO037112, GWHGAZTO039467, GWHGAZTO042168, GWHGAZTO044266, GWHGAZTO065900, GWHGAZTO068850, GWHGAZTO076459, GWHGAZTO085973, GWHGAZTO088181, GWHGAZTO089854, GWHGAZTO091763

MapMan bin: Vesicle trafficking > post-Golgi trafficking > target membrane fusion > membrane fusion complexes > Qa-type SNARE components > SYP1-group component
Identifier: 22.3.5.1.1.1
Parent bin: Vesicle trafficking > post-Golgi trafficking > target membrane fusion > membrane fusion complexes > Qa-type SNARE components
